Target: Spon2
Organism: Rattus norvegicus (translated from human by orthology)
Evidence: text mining, prediction, high-throughput screens or automatic expansion of pathway diagrams; not curated as such by hand
Identifier: Q9WV75
Protein name: Spondin-2

Text-mined or predicted regulation:
- Transcription factors without a cited paper, each regulates transcription of Spon2: A0A8I5ZMQ8, A6KC47, Egr1, Ets1, Hnf4a, Mitf, Tfap2c [PAZAR, DoRothEA confidence D]; A6IHA5, Maf [ARACNe-GTEx, ReMap, DoRothEA confidence C]; A6JL60, E2f6, Gtf2b, Jund, Max, Setdb1, Thap1, Yy1, Zbtb7a [ENCODE-distal]; Foxp2 [ReMap, DoRothEA confidence D]; Spi1 [ENCODE-distal, PAZAR, DoRothEA confidence D]